# Cellular respiration > pyruvate oxidation

Organism: Zea mays
Source: MapMan bin assignment (PLAZA 5.0)

Cellular respiration > pyruvate oxidation > mitochondrial pyruvate dehydrogenase complex (17):
LOC541677, LOC542483, LOC541781, LOC542603, LOC100284493, LOC542607, LOC103650140, LOC100272256, Zm00001eb392210, LOC100283889, Zm00001eb400710, LOC732791, LOC100501719, LOC541705, LOC100193944, LOC103644210, Zm00001eb394790

Identifier: 2.2
Parent bin: Cellular respiration
Child terms with annotated genes: Cellular respiration > pyruvate oxidation > mitochondrial pyruvate dehydrogenase complex (17)
